# Mismatch repair - Drepanopeziza brunnea
KEGG pathway mbe03430
Organism: Drepanopeziza brunnea (Eukaryotes > Fungi > Ascomycetes > Leotiomycetes)
Projected from a reference pathway through KEGG orthologs, so not all of it need apply to this organism.
Class: Genetic Information Processing > Replication and repair

DNA mismatch repair (MMR) is a highly conserved biological pathway that plays a key role in maintaining genomic stability. MMR corrects DNA mismatches generated during DNA replication, thereby preventing mutations from becoming permanent in dividing cells. MMR also suppresses homologous recombination and was recently shown to play a role in DNA damage signaling. Defects in MMR are associated with genome-wide instability, predisposition to certain types of cancer including HNPCC, resistance to certain chemotherapeutic agents, and abnormalities in meiosis and sterility in mammalian systems. The Escherichia coli MMR pathway has been extensively studied and is well characterized. In E. coli, the mismatch-activated MutS-MutL-ATP complex licenses MutH to incise the nearest unmethylated GATC sequence. UvrD and an exonuclease generate a gap. This gap is filled by pol III and DNA ligase. The GATC sites are then methylated by Dam. Several human MMR proteins have been identified based on their homology to E. coli MMR proteins. These include human homologs of MutS and MutL. Although E. coli MutS and MutL proteins are homodimers, human MutS and MutL homologs are heterodimers. The role of hemimethylated dGATC sites as a signal for strand discrimination is not conserved from E. coli to human. Human MMR is presumed to be nick-directed in vivo, and is thought to discriminate daughter and template strands using a strand-specific nick.

Genes:
- MBM_06338: DNA polymerase family B [K02327; EC 2.7.7.7]
- MBM_07772: DNA polymerase alpha/epsilon subunit B [K02328]
- MBM_00797: hypothetical protein [K03504]
- MBM_07400: DNA polymerase delta [K03505]
- MBM_05865: ATP-dependent DNA helicase pcrA [K03657; EC 5.6.2.4]
- MBM_02591: proliferating cell nuclear antigen [K04802]
- MBM_08070: replication factor-a protein 1 [K07466]
- MBM_00784: MutL-like protein [K08734]
- MBM_06832: MutS domain V [K08735]
- MBM_04892: putative DNA mismatch repair protein msh3 [K08736]
- MBM_04714: DNA mismatch repair protein Msh6 [K08737]
- MBM_04938: DNA mismatch repair protein [K08739]
- MBM_03283: putative replication protein A 32 kDa subunit [K10739]
- MBM_02790: DNA replication factor A subunit Ssb3 [K10740]
- MBM_06776: putative exonuclease [K10746; EC 3.1.-.-]
- MBM_04476: putative DNA ligase (Polydeoxyribonucleotide synthase) [K10747; EC 6.5.1.1, 6.5.1.6, 6.5.1.7]
- MBM_04569: hypothetical protein [K10754]
- MBM_02505: activator 1 41 kDa subunit [K10755]
- MBM_07105: replication factor C [K10755]
- MBM_05471: activator 1 subunit 3 [K10756]
- MBM_09041: clamp-loader complex subunit E [K10756]
- MBM_04151: DNA mismatch repair protein MutL [K10858]
